One subsystem of AGORA2 Oribacterium sinus F0268, a genome-scale metabolic model of Oribacterium sinus F0268, version 2.01: 9 reactions and 8 genes.
Reactions are grouped by the subsystem they have in other AGORA2 strains.

1. 4-hydroxy-tetrahydrodipicolinate synthase
   L-Aspartate 4-semialdehyde + Pyruvate <=> 4-hydroxy-tetrahydrodipicolinate + H2O + H+  (cytoplasm)
   Genes: 585501.3.187.peg

2. 4-hydroxy-tetrahydrodipicolinate reductase
   4-hydroxy-tetrahydrodipicolinate + H+ + NADH <=> H2O + NAD+ + 2,3,4,5-Tetrahydrodipicolinate  (cytoplasm)
   Genes: 585501.3.188.peg

3. L,L-diaminopimelate aminotransferase, EC 2.6.1.83
   LL-2,6-Diaminoheptanedioate + 2-Oxoglutarate <=> L-glutamate + H2O + H+ + 2,3,4,5-Tetrahydrodipicolinate  (cytoplasm)
   Genes: g.2530.peg.1464

4. Acetyl-L,L-diaminopimelate aminotransferase, EC 2.6.1.-
   2-Oxoglutarate + N6-Acetyl-LL-2,6-diaminoheptanedioate <=> N Acetyl L 2 amino 6 oxopimelate + L-glutamate  (cytoplasm)
   Genes: 585501.3.175.peg

5. Dihydrodipicolinate reductase (NADPH), reversible, EC 1.3.1.26
   2,3-Dihydrodipicolinate + H+ + NADPH <=> NADP+ + 2,3,4,5-Tetrahydrodipicolinate  (cytoplasm)

6. Lysine biosynthesis AAA pathway 2/AcetylCoA to Lysine
   N2-Acetyl-L-aminoadipyl-delta-phosphate + NADPH => N2-Acetyl-L-aminoadipate semialdehyde + NADP+ + phosphate  (cytoplasm)
   Genes: g.2530.peg.1347

7. N-acetyl-L,L-diaminopimelate deacetylase, EC 3.5.1.47
   H2O + N6-Acetyl-LL-2,6-diaminoheptanedioate <=> LL-2,6-Diaminoheptanedioate + Acetate  (cytoplasm)
   Genes: 585501.3.646_17.peg

8. diaminopimelate epimerase, EC 5.1.1.7
   LL-2,6-Diaminoheptanedioate <=> meso-2,6-Diaminoheptanedioate  (cytoplasm)
   Genes: g.2530.peg.1101

9. L-2-Amino-6-oxopimelate conversion to 2,3,4,5-Tetrahydrodipicolinate (spontaneous)
   L-2-Amino-6-oxopimelate => H2O + H+ + 2,3,4,5-Tetrahydrodipicolinate  (cytoplasm)
   Genes: 585501.3.419_12.peg

Genes: g.2530.peg.1464, 585501.3.188.peg, 585501.3.187.peg, g.2530.peg.1347, 585501.3.175.peg, 585501.3.646_17.peg, g.2530.peg.1101, 585501.3.419_12.peg

Subsystem: Lysine metabolism